MapMan bin: Chromatin organisation > nucleosome remodeling > SWI/SNF chromatin remodeling complexes > plant-specific components > component LFR
Species: Spirodela polyrhiza
Database: MapMan bin assignment (MapMan store resource 545)
Identifier: 12.4.1.3.1
Parent bin: Chromatin organisation > nucleosome remodeling > SWI/SNF chromatin remodeling complexes > plant-specific components

Genes assigned to this bin (1):
- spipo9g0002900
